627089.4 (emmamglass/ProbioticsAndWomensHealth): One carbon pool by folate
Organism: Mycobacterium simulans
14 reactions and 13 genes.
The model file names no subsystems; reactions are grouped by the subsystem or pathway that their identifiers have in BiGG, VMH, KEGG or MetaCyc, so a group may be only a fragment of its pathway.
Identifiers like mkn:MKAN_26715 are KEGG genes, often of other species, which seem to stand in for this genome's matching genes.

1. 10-Formyltetrahydrofolate:L-methionyl-tRNA N-formyltransferase, EC 2.1.2.9
   L-Methionyl-tRNA + 10-Formyltetrahydrofolate <=> N-Formylmethionyl-tRNA + H+ + Tetrahydrofolate  (cytosol)
   Genes: mkn:MKAN_26715 or mkn:MKAN_04875 or dbr:Deba_2768 or thef:E1B22_08265

2. N2-Formyl-N1-(5-phospho-D-ribosyl)glycinamide formyltransferase, EC 2.1.2.2
   2 H+ + Tetrahydrofolate + N-Formyl-GAR <=> GAR + H2O + 5-10-Methenyltetrahydrofolate  (cytosol)
   Genes: mkn:MKAN_17710 or mcz:BN45_20265

3. Methenyltetrahydrofolate Cyclohydrolase, EC 3.5.4.9
   H+ + 10-Formyltetrahydrofolate <=> 5-10-Methenyltetrahydrofolate + H2O  (cytosol)
   Genes: mmal:CKJ54_20010

4. Methylenetetrahydrofolate Dehydrogenase (Nadp+), EC 1.5.1.5
   NADPH + 5-10-Methenyltetrahydrofolate <=> NADP + 5-10-Methylenetetrahydrofolate  (cytosol)
   Genes: mmal:CKJ54_20010

5. 5-Methyltetrahydrofolate:Nad+ Oxidoreductase, EC 1.5.1.20
   NADH + H+ + 5-10-Methylenetetrahydrofolate <=> NAD + 5-Methyltetrahydrofolate  (cytosol)
   Genes: bbar:RHAL1_02630

6. 5,10-methylenetetrahydrofolate reductase (FADH)-(NADP), EC 1.5.1.20
   NADPH + H+ + 5-10-Methylenetetrahydrofolate <=> NADP + 5-Methyltetrahydrofolate  (cytosol)
   Genes: bbar:RHAL1_02630

7. 5,6,7,8-Tetrahydrofolate:Nadp+ Oxidoreductase, EC 1.5.1.3
   Folate + 2 NADPH + 2 H+ <=> 2 NADP + Tetrahydrofolate  (cytosol)
   Genes: mtb:TBMG_01212

8. 5,6,7,8-tetrahydrofolate:NADP+ oxidoreductase, EC 1.5.1.3
   NADP + Tetrahydrofolate <=> NADPH + H+ + Dihydrofolate  (cytosol)
   Genes: mtb:TBMG_01212

9. Dihydrofolate:NAD+ oxidoreductase, EC 1.5.1.3
   NAD + Dihydrofolate <=> NADH + H+ + Folate  (cytosol)
   Genes: mtb:TBMG_01212

10. 5,6,7,8-Tetrahydrofolate:NAD+ oxidoreductase, EC 1.5.1.3
   2 NAD + Tetrahydrofolate <=> 2 NADH + 2 H+ + Folate  (cytosol)
   Genes: mtb:TBMG_01212

11. Dihydrofolate:NADP+ oxidoreductase, EC 1.5.1.3
   NADP + Dihydrofolate <=> NADPH + H+ + Folate  (cytosol)
   Genes: mtb:TBMG_01212

12. 5,6,7,8-Tetrahydrofolate:NAD+ oxidoreductase, EC 1.5.1.3
   NADH + H+ + Dihydrofolate <=> NAD + Tetrahydrofolate  (cytosol)
   Genes: mtb:TBMG_01212

13. 5-Formyltetrahydrofolate Cyclo-Ligase, EC 6.3.3.2
   5-Formyltetrahydrofolate + ATP => ADP + Phosphate + 5-10-Methenyltetrahydrofolate  (cytosol)
   Genes: lpil:LIP_0154 or mao:MAP4_2937

14. RXN-6321, EC 2.1.2.10
   H+ + 5-Formyltetrahydrofolate => H2O + 5-10-Methenyltetrahydrofolate  (cytosol)
   Genes: mmas:MYMAC_006077 or mhad:B586_10115